Creatine biosynthesis in Perca fluviatilis

Class: Amine and polyamine biosynthesis. Proteins placed by automatic annotation (unreviewed entries).

Sub-pathway: creatine from L-arginine and glycine
Step 1 of 2: glycine amidinotransferase (EC 2.1.4.1). Genes: gatm (A0A0A1IVI7), PFLUV_G00030170 (A0A6A5FEJ1)
  L-arginine + glycine = guanidinoacetate + L-ornithine [RHEA:13201]
Step 2 of 2: guanidinoacetate N-methyltransferase (EC 2.1.1.2). Genes: PFLUV_G00108790 (A0A6A5EU28)
  guanidinoacetate + S-adenosyl-L-methionine = creatine + S-adenosyl-L-homocysteine + H(+) [RHEA:10656]
